Glutathione metabolism in Hydrocarboniclastica marina

Class: Sulfur metabolism. Proteins placed by automatic annotation (unreviewed entries).

Member: glutathione gamma-glutamate hydrolase (EC 3.4.19.13); gamma-glutamyltransferase (EC 2.3.2.2). Genes: ggt (soil367_01575, A0A4V1D8C9)
  glutathione + H2O = L-cysteinylglycine + L-glutamate [RHEA:28807]
  an N-terminal (5-L-glutamyl)-[peptide] + an alpha-amino acid = 5-L-glutamyl amino acid + an N-terminal L-alpha-aminoacyl-[peptide] [RHEA:23904]
  an S-substituted glutathione + H2O = an S-substituted L-cysteinylglycine + L-glutamate [RHEA:59468]
